Pathway: Motor proteins - Gigantopelta aegis (peltospirid snail)
KEGG pathway gae04814
Organism: Gigantopelta aegis (peltospirid snail) (Eukaryotes > Animals > other Protostomes > Mollusks)
The steps and any description are KEGG's general ones. This genome's genes are matched to them by orthology.
Class: Cellular Processes > Cell motility

Genes
121383103: dynactin subunit 1-like isoform X1 [K04648]
121373886: actin, cytoplasmic-like [K05692]
121374108: actin-5-like isoform X1 [K05692]
121374109: actin-5 [K05692]
121374110: actin, cytoplasmic [K05692]
121374111: LOW QUALITY PROTEIN: actin-like [K05692]
121374286: actin, cytoplasmic 3-like [K05692]
121376475: actin, adductor muscle-like isoform X1 [K05692]
121376515: actin, cytoplasmic-like [K05692]
121378579: actin-2-like [K05692]
121378761: actin, cytoplasmic 1-like [K05692]
121384432: actin, adductor muscle [K05692]
121376424: uncharacterized protein LOC121376424 isoform X1 [K05865]
121367559: tubulin alpha-3 chain-like isoform X1 [K07374]
121377910: tubulin alpha-1 chain-like [K07374]
121379593: tubulin alpha-1C chain-like [K07374]
121380375: tubulin alpha-1B chain-like [K07374]
121380420: tubulin alpha-1B chain-like isoform X1 [K07374]
121380580: tubulin alpha-1A chain-like isoform X1 [K07374]
121380764: tubulin alpha chain, testis-specific-like [K07374]
121380907: tubulin alpha-1A chain-like isoform X1 [K07374]
121382025: tubulin alpha-1 chain-like isoform X1 [K07374]
121382198: tubulin alpha-1B chain-like isoform X1 [K07374]
121382785: tubulin alpha-2/alpha-4 chain-like [K07374]
121382786: tubulin alpha-2/alpha-4 chain-like isoform X1 [K07374]
121382788: tubulin alpha-2/alpha-4 chain-like [K07374]
121382795: tubulin alpha-2/alpha-4 chain-like isoform X1 [K07374]
121382965: tubulin alpha-2/alpha-4 chain-like isoform X1 [K07374]
121383373: tubulin alpha-2/alpha-4 chain-like [K07374]
121383935: tubulin alpha-2/alpha-4 chain-like [K07374]
121384015: tubulin alpha-2/alpha-4 chain-like isoform X1 [K07374]
121384119: tubulin alpha-1 chain [K07374]
121384142: tubulin alpha-3 chain-like isoform X1 [K07374]
121384273: tubulin alpha chain, testis-specific-like [K07374]
121386270: tubulin alpha-2/alpha-4 chain [K07374]
121386279: tubulin alpha-1A chain [K07374]
121386285: tubulin alpha-1 chain-like [K07374]
121386298: tubulin alpha-1A chain-like [K07374]
121386304: tubulin alpha-2/alpha-4 chain-like [K07374]
121374120: tubulin beta chain-like [K07375]
121387349: tubulin beta chain [K07375]
121388042: tubulin beta chain-like isoform X1 [K07375]
121388043: tubulin beta-4B chain-like [K07375]
121388044: tubulin beta chain-like isoform X1 [K07375]
121388045: tubulin beta chain-like [K07375]
121388046: tubulin beta chain-like [K07375]
121388047: tubulin beta-4B chain isoform X1 [K07375]
121388048: tubulin beta-4B chain-like [K07375]
121388049: tubulin beta chain-like [K07375]
121388072: tubulin beta-4B chain-like [K07375]
121388098: tubulin beta chain-like [K07375]
121388189: tubulin beta chain-like [K07375]
121388229: tubulin beta chain-like isoform X1 [K07375]
121388230: tubulin beta chain-like isoform X1 [K07375]
121388502: tubulin beta chain-like [K07375]
121388503: tubulin beta chain-like [K07375]
121389373: tubulin beta-4B chain-like [K07375]
121387291: myosin-IIIb-like [K08834; EC 2.7.11.1]
121378281: myosin heavy chain, non-muscle-like isoform X1 [K10352]
121379531: putative leucine-rich repeat-containing protein DDB_G0290503 [K10352]
121368287: unconventional myosin-Ic-like [K10356]
121380058: unconventional myosin-Ie-like [K10356]
121381090: unconventional myosin-Id-like [K10356]
121385546: unconventional myosin-Ib-like [K10356]
121373473: unconventional myosin-Vb-like [K10357]
121370761: unconventional myosin-VI-like [K10358]
121373100: myosin-VIIa-like isoform X1 [K10359]
121373667: myosin-VIIa-like [K10359]
121381958: unconventional myosin-IXAa-like isoform X1 [K10360]
121378326: unconventional myosin-XV-like isoform X1 [K10361]
121369334: unconventional myosin-XVIIIa-like isoform X1 [K10362]
121367762: F-actin-capping protein subunit alpha-like [K10364]
121390434: F-actin-capping protein subunit beta-like [K10365]
121381751: tropomyosin isoform X1 [K10373]
121381163: tubulin gamma-1 chain [K10389]
121390963: tubulin delta chain-like [K10390]
121377026: tubulin epsilon chain-like [K10391]
121391106: LOW QUALITY PROTEIN: tubulin epsilon chain-like [K10391]
121390710: kinesin-like protein unc-104 isoform X1 [K10392]
121376393: kinesin-like protein KIF2A isoform X1 [K10393]
121384701: uncharacterized protein LOC121384701 [K10393]
121366359: LOW QUALITY PROTEIN: kinesin-like protein KIF3A [K10394]
121376417: kinesin-like protein KIF3A isoform X1 [K10394]
121375740: chromosome-associated kinesin KIF4A-like isoform X1 [K10395]
121380948: kinesin heavy chain-like isoform X1 [K10396; EC 5.6.1.3]
121370631: kinesin-like protein KIF6 [K10397]
121380441: kinesin-like protein KIF6 [K10397]
121387419: kinesin-like protein KIF9 [K10397]
121382633: kinesin-like protein KIF11-B [K10398]
121388419: kinesin-like protein KIF15 [K10400]
121382157: kinesin-like protein KIF18A [K10401]
121392127: kinesin-like protein KIF22 [K10403]
121371399: kinesin-like protein KIF26B [K10404]
121381282: carboxy-terminal kinesin 2-like [K10405; EC 5.6.1.4]
121388924: kinesin-like protein KIFC3 isoform X1 [K10406]
121371741: kinesin light chain-like isoform X1 [K10407]
121368032: dynein heavy chain 3, axonemal-like isoform X1 [K10408]
121368270: dynein heavy chain 10, axonemal-like [K10408]
121369379: dynein heavy chain 12, axonemal-like isoform X1 [K10408]
121370223: dynein heavy chain 1, axonemal-like [K10408]
121371065: dynein heavy chain 5, axonemal-like [K10408]
121371282: dynein heavy chain 6, axonemal-like isoform X1 [K10408]
121371891: dynein heavy chain 2, axonemal-like isoform X1 [K10408]
121373669: dynein heavy chain 6, axonemal-like isoform X1 [K10408]
121378576: dynein heavy chain 3, axonemal-like isoform X1 [K10408]
121379117: dynein beta chain, ciliary-like [K10408]
121386244: dynein heavy chain 8, axonemal-like [K10408]
121387568: dynein heavy chain 7, axonemal-like isoform X1 [K10408]
121388054: LOW QUALITY PROTEIN: dynein heavy chain 5, axonemal-like [K10408]
121382000: dynein intermediate chain 2, ciliary-like [K10409]
121376992: 33 kDa inner dynein arm light chain, axonemal [K10410]
121369647: dynein light chain 1, axonemal-like [K10411]
121378565: dynein light chain 4, axonemal-like [K10412]
121371212: LOW QUALITY PROTEIN: cytoplasmic dynein 1 heavy chain 1-like [K10413]
121374143: cytoplasmic dynein 2 heavy chain 1-like isoform X1 [K10414]
121369984: cytoplasmic dynein 1 intermediate chain 2-like isoform X1 [K10415]
121388816: cytoplasmic dynein 1 light intermediate chain 2-like isoform X1 [K10416]
121371169: cytoplasmic dynein 2 light intermediate chain 1-like isoform X1 [K10417]
121389985: dynein light chain 2, cytoplasmic-like [K10418]
121390037: dynein light chain 2, cytoplasmic-like isoform X1 [K10418]
121390259: dynein light chain 2, cytoplasmic-like [K10418]
121390519: dynein light chain 2, cytoplasmic [K10418]
121388469: dynein light chain roadblock-type 2-like [K10419]
121370312: dynein light chain Tctex-type 1 [K10420]
121381885: dynactin subunit 2-like isoform X1 [K10424]
121381513: dynactin subunit 3-like isoform X1 [K10425]
121379424: dynactin subunit 4-like [K10426]
121378693: dynactin subunit 5-like [K10427]
121373336: dynactin subunit 6-like [K10428]
121378757: dynein intermediate chain 3, ciliary-like [K11143]
121390421: troponin C, skeletal muscle-like [K12042]
121380439: troponin T-like isoform X1 [K12046]
121385188: myosin-2 essential light chain-like [K12751]
121383204: myosin regulatory light chain, smooth muscle-like isoform X1 [K12755]
121376167: myosin regulatory light chain 12B-like [K12757]
121377462: myosin regulatory light chain 12A-like isoform X1 [K12757]
121374309: protein Hook homolog 3-like isoform X1 [K16536]
121382906: beta-centractin [K16575]
121370642: actin-related protein 10-like [K16576]
121367638: bicaudal D-related protein homolog isoform X1 [K16756]
121387248: kinesin-like protein KIF23 [K17387]
121374084: unconventional myosin-XVI-like [K17481]
121371733: myosin heavy chain, striated muscle-like isoform X1 [K17751]
121378572: myosin heavy chain, striated muscle-like isoform X1 [K17751]
121377005: kinesin-like protein KIF13A isoform X1 [K17914]
121383163: kinesin-like protein KIF14 isoform X1 [K17915]
121380896: kinesin-like protein KIF3B [K20196]
121381794: kinesin-like protein KIF17 [K20198]
121381972: kinesin-like protein KIF21A isoform X1 [K24185]
121381208: kinesin-like protein KIF27 [K24186]
121376152: dynein intermediate chain 3, axonemal-like isoform X1 [K24722]
121374096: dynein intermediate chain 4, axonemal-like isoform X1 [K24723]
121382666: kinesin-associated protein 3-like [K25388]
121375687: dynein light chain Tctex-type 5-B-like [K25421]
121368440: unconventional myosin-XIX-like isoform X1 [K25838]
121379246: kinesin-like protein KIF19 [K26157]
